Organism: Tautonia plasticadhaerens. Proteins placed by automatic annotation (unreviewed entries).

Sub-pathway: L-histidine from 5-phospho-alpha-D-ribose 1-diphosphate
Step 1 of 9: ATP phosphoribosyltransferase (EC 2.4.2.17). Genes: hisG (ElP_09730, A0A518GX26)
  1-(5-phospho-beta-D-ribosyl)-ATP + diphosphate = 5-phospho-alpha-D-ribose 1-diphosphate + ATP [RHEA:18473]
Step 2 of 9: phosphoribosyl-ATP diphosphatase (EC 3.6.1.31). Genes: hisE (ElP_24400, A0A518H144)
  1-(5-phospho-beta-D-ribosyl)-ATP + H2O = 1-(5-phospho-beta-D-ribosyl)-5'-AMP + diphosphate + H(+) [RHEA:22828]
Step 3 of 9: phosphoribosyl-AMP cyclohydrolase (EC 3.5.4.19); phosphoribosyl-ATP diphosphatase (EC 3.6.1.31). Genes: hisI (ElP_21050, A0A518H057)
  1-(5-phospho-beta-D-ribosyl)-5'-AMP + H2O = 1-(5-phospho-beta-D-ribosyl)-5-[(5-phospho-beta-D-ribosylamino)methylideneamino]imidazole-4-carboxamide [RHEA:20049]
  1-(5-phospho-beta-D-ribosyl)-ATP + H2O = 1-(5-phospho-beta-D-ribosyl)-5'-AMP + diphosphate + H(+) [RHEA:22828]
Step 4 of 9: 1-(5-phosphoribosyl)-5-[(5-phosphoribosylamino)methylideneamino]imidazole-4-carboxamide isomerase (EC 5.3.1.16). Genes: hisA_2 (ElP_17810, A0A518GZ64)
  1-(5-phospho-beta-D-ribosyl)-5-[(5-phospho-beta-D-ribosylamino)methylideneamino]imidazole-4-carboxamide = 5-[(5-phospho-1-deoxy-D-ribulos-1-ylimino)methylamino]-1-(5-phospho-beta-D-ribosyl)imidazole-4-carboxamide [RHEA:15469]
Step 5 of 9: imidazole glycerol-phosphate synthase (EC 4.3.2.10). Genes: hisF (ElP_51750, A0A518H8S7)
  5-[(5-phospho-1-deoxy-D-ribulos-1-ylimino)methylamino]-1-(5-phospho-beta-D-ribosyl)imidazole-4-carboxamide + L-glutamine = D-erythro-1-(imidazol-4-yl)glycerol 3-phosphate + 5-amino-1-(5-phospho-beta-D-ribosyl)imidazole-4-carboxamide + L-glutamate + H(+) [RHEA:24793]
Step 5 of 9: imidazole glycerol-phosphate synthase (EC 4.3.2.10); glutaminase (EC 3.5.1.2). Genes: hisH1 (ElP_17790, A0A518GZ74)
  5-[(5-phospho-1-deoxy-D-ribulos-1-ylimino)methylamino]-1-(5-phospho-beta-D-ribosyl)imidazole-4-carboxamide + L-glutamine = D-erythro-1-(imidazol-4-yl)glycerol 3-phosphate + 5-amino-1-(5-phospho-beta-D-ribosyl)imidazole-4-carboxamide + L-glutamate + H(+) [RHEA:24793]
  L-glutamine + H2O = L-glutamate + NH4(+) [RHEA:15889]
Step 6 of 9: imidazoleglycerol-phosphate dehydratase (EC 4.2.1.19). Genes: hisB (ElP_47970, A0A518H7M3)
  D-erythro-1-(imidazol-4-yl)glycerol 3-phosphate = 3-(imidazol-4-yl)-2-oxopropyl phosphate + H2O [RHEA:11040]
Step 7 of 9: histidinol-phosphate transaminase (EC 2.6.1.9). Genes: hisC (ElP_08770, A0A518GWQ9)
  L-histidinol phosphate + 2-oxoglutarate = 3-(imidazol-4-yl)-2-oxopropyl phosphate + L-glutamate [RHEA:23744]
Step 9 of 9: histidinol dehydrogenase (EC 1.1.1.23). Genes: hisD (ElP_08710, A0A518GWR4)
  L-histidinol + 2 NAD(+) + H2O = L-histidine + 2 NADH + 3 H(+) [RHEA:20641]

Pathway: L-histidine biosynthesis (amino-acid biosynthesis) in Tautonia plasticadhaerens.
